CTP biosynthesis via salvage pathway in Aerococcus suis

Class: Pyrimidine metabolism. Proteins placed by automatic annotation (unreviewed entries).

Sub-pathway: CTP from cytidine
Step 1 of 3: uridine/cytidine kinase (EC 2.7.1.48). Genes: udk (SAMN04487984_0392, A0A1W1Y6Z4)
  cytidine + ATP = CMP + ADP + H(+) [RHEA:24674]
  uridine + ATP = UMP + ADP + H(+) [RHEA:16825]
